# Photosynthesis > photophosphorylation > ATP synthase complex > peripheral CF1 subcomplex > subunit alpha

Organism: Daucus carota
Source: MapMan bin assignment (PLAZA 5.0)

Genes assigned to this bin (1):
- DCAR_032469

Identifier: 1.1.9.2.1
Parent bin: Photosynthesis > photophosphorylation > ATP synthase complex > peripheral CF1 subcomplex
